Lelliottia_amnigena_S30_bc30_testmultiplegenomes (TheMEMOLab/SalmonMicrobialGenomeAtlas_SMGA): Lysine degradation
Organism: Lelliottia amnigena
3 reactions and 3 genes.
The model file names no subsystems; reactions are grouped by the subsystem or pathway that their identifiers have in BiGG, VMH, KEGG or MetaCyc, so a group may be only a fragment of its pathway.

1. L Lysine 2 3 aminomutase, EC 5.4.3.2
   L-Lysine <=> (3S)-3,6-Diaminohexanoate  (cytosol)
   Genes: Lelliottia_amnigena_S30_bc30__testmultiplegenomes.RAST.CDS.1758

2. L lysine carboxy lyase cadaverine forming, EC 4.1.1.18
   H+ + L-Lysine => CO2 + 1,5-Diaminopentane  (cytosol)
   Genes: Lelliottia_amnigena_S30_bc30__testmultiplegenomes.RAST.CDS.1328 or Lelliottia_amnigena_S30_bc30__testmultiplegenomes.RAST.CDS.1329

3. R04175
   6-Amino-2-oxohexanoate => H2O + H+ + Delta1-Piperideine-2-carboxylate  (cytosol)
   Genes: unknown gene